# Phenylalanine metabolism - Anoxybacillus dikiliensis
KEGG pathway anox00360
Organism: Anoxybacillus dikiliensis (Prokaryotes > Bacteria > Bacilli > Anoxybacillus)
The steps and any description are KEGG's general ones. This genome's genes are matched to them by orthology.
Only part of this genome's gene assignments is listed here.
Class: Metabolism > Amino acid metabolism

[Reactions]
  Phenylpyruvate <=> L-Phenylalanine. L-Phenylalanine + 2-Oxoglutarate <=> Phenylpyruvate + L-Glutamate (R00694, EC 2.6.1.9). Catalysed by histidinol-phosphate aminotransferase: hisC (ACPF7I_08690).
